uracil degradation I (reductive)

Organism: Phyllostachys edulis
Source: MosobambooCyc enzyme list, placed on PMN pathways by enzyme name (computationally predicted pathway/genome database)

Identifier: PWY-3982
Synonyms: β-alanine biosynthesis
Pathway class: β Alanine Biosynthesis; Uracil Degradation
Linked pathways: uracil -> pyrimidine deoxyribonucleosides degradation
Evidence in the reference record: computational

Summary (from the reference record of this pathway):
General Information: Pyrimidines can be catabolized through three different pathways. The best characterized is the reductive pathway (this pathway and thymine degradation(reductive)) in which pyrimidines are reduced toβ-amino acids, CO2 and ammonia. The pathway is found in mammals, microorganisms and plants [PMID 13428755, 13416173, 8650301]. The oxidative pathway is only found in a few bacterial species and has not been characterized nearly as well. In it uracil is converted to urea and malonate via barbiturate [PMID 12981104, 14955523]. A third pathway has recently been discovered in E. coli and other bacteria, but has not been characterized yet [PMID 16540542]. β-alanine is a central component of (R)-pantothenate and γ-butyrobetaine biosynthesis. In bacteria the synthesis of β-alanine occurs through the decarboxylation of L-aspartate. This route of biosynthesis however appears to be unique to prokaryotes and absent in eukaryotes. In several plants species as well as mammals β-alanine was shown to be derived from the degradation of uracil [PMID 8650301]. Radiotracer experiments in germinating grains of Triticum sativum and whole plants of Limonium latifolium showed that uracil can be efficiently converted to the β-alanine. Experiments in Arabidopsis plants indicate that pyrimidine degradation may play an important role in re-allocating nitrogen stored in pyrimidines to general nitrogen metabolism pathways under conditions of low nitrogen [PMID 19413687]. In Arabidopsis thaliana: In Arabidopsis thaliana, at least three different enzymes have been linked to this pathway based on mutant phenotypes. Mutant plants (pyd1, pyd2, and pyd3) have increased levels of uracil and decreased release of labeled CO2 from C14-labeled uracil [PMID 19413687]. Furthermore, pyd2 and pyd3 mutants cannot survive on uracil as their sole nitrogen source indicating that these two enzymes are required for uracil catabolism. pyd1 mutants can survive on uracil and have a higher fraction of labeled uracil metabolized than the other two mutants suggesting that another may catalyze the first reaction in the pathway or that an alternative route of uracil degradation that still includes the second and and third reactions shown in this pathway [PMID 19413687]. Transcripts of all three Arabidopsis genes associated with this pathway (PYD1, 2, and 3), are up-regulated by growth under low nitrogen conditions or in the presence of high levels of uracil [PMID 19413687]. Currently, very little is known about the sub-cellular compartmentation of this pathway. But, the finding that PYD1 localizes to the plastid, PYD2 to the secretory system, and PYD3 to the cytosol indicates that this degradation pathway may be associated with more than one organelle [PMID 19413687] and that various intermediates may need to be transported during the catabolic process.

Reaction steps:
1. uracil + NADPH + H+ => 5,6-dihydrouracil + NADP+ (EC 1.3.1.2; 1.3.1.2-RXN)
   no enzyme is linked to this step in the database
2. H2O + 5,6-dihydrouracil => H+ + 3-ureidopropanoate (EC 3.5.2.2; DIHYDROPYRIMIDINASE-RXN)
   enzyme: dihydropyrimidinase, encoded by PH02Gene04520, PH02Gene04864, PH02Gene01102, PH02Gene05409, PH02Gene37920
3. 3-ureidopropanoate + H2O + 2 H+ => β-alanine + ammonium + CO2 (EC 3.5.1.6; BETA-UREIDOPROPIONASE-RXN)
   no enzyme is linked to this step in the database

Genes (5): PH02Gene04520, PH02Gene04864, PH02Gene01102, PH02Gene05409, PH02Gene37920
